L-serine biosynthesis in Marinilactibacillus piezotolerans

Class: Amino-acid biosynthesis. Proteins placed by automatic annotation (unreviewed entries).

Sub-pathway: L-serine from 3-phospho-D-glycerate
Step 1 of 3: phosphoglycerate dehydrogenase (EC 1.1.1.95); 2-oxoglutarate reductase (EC 1.1.1.399). Genes: SAMN04488569_101511 (A0A1I3XK77)
  (2R)-3-phosphoglycerate + NAD(+) = 3-phosphooxypyruvate + NADH + H(+) [RHEA:12641]
  (R)-2-hydroxyglutarate + NAD(+) = 2-oxoglutarate + NADH + H(+) [RHEA:49612]
